Nucleotide excision repair - Thiothrix winogradskyi
KEGG pathway twn03420
Organism: Thiothrix winogradskyi (Prokaryotes > Bacteria > other Gammaproteobacteria > Thiothrix)
The steps and any description are KEGG's general ones. This genome's genes are matched to them by orthology.
Class: Genetic Information Processing > Replication and repair

Nucleotide excision repair (NER) is a mechanism to recognize and repair bulky DNA damage caused by compounds, environmental carcinogens, and exposure to UV-light. In humans hereditary defects in the NER pathway are linked to at least three diseases: xeroderma pigmentosum (XP), Cockayne syndrome (CS), and trichothiodystrophy (TTD). The repair of damaged DNA involves at least 30 polypeptides within two different sub-pathways of NER known as transcription-coupled repair (TCR-NER) and global genome repair (GGR-NER). TCR refers to the expedited repair of lesions located in the actively transcribed strand of genes by RNA polymerase II (RNAP II). In GGR-NER the first step of damage recognition involves XPC-hHR23B complex together with XPE complex (in prokaryotes, uvrAB complex). The following steps of GGR-NER and TCR-NER are similar.

Genes:
- mfd (L2Y54_12125): transcription-repair coupling factor [K03723; EC 5.6.2.4]
- uvrA (L2Y54_14515): excinuclease ABC subunit UvrA [K03701]
- uvrB (L2Y54_17600): excinuclease ABC subunit B [K03702]
- uvrC (L2Y54_12425): excinuclease ABC subunit UvrC [K03703]
- uvrD (L2Y54_01990): DNA helicase II [K03657; EC 5.6.2.4]
- polA (L2Y54_02290): DNA polymerase I [K02335; EC 2.7.7.7]
- ligA (L2Y54_18520): NAD-dependent DNA ligase LigA [K01972; EC 6.5.1.2]
